RNA polymerase in Candidatus Bathyarchaeum

Genome GCA_020344315.1 (Other_Archaea); 7 of 16 orthologous groups present.

- RpoA, DNA-directed RNA polymerase, alpha subunit/40 kD subunit (COG0202): JSW14_02535 (UCC58804.1, 273 aa)
- RpoB, DNA-directed RNA polymerase, beta subunit/140 kD subunit (COG0085): JSW14_05020 (UCC57741.1, 1120 aa), JSW14_08395 (UCC58341.1, 311 aa)
- RpoC, DNA-directed RNA polymerase, beta' subunit/160 kD subunit (COG0086): JSW14_05015 (UCC59177.1, 1273 aa), JSW14_08390 (UCC59230.1, 149 aa)
- RPB5, DNA-directed RNA polymerase, subunit H, RpoH/RPB5 (COG2012): JSW14_01860 (UCC59130.1, 113 aa)
- RPB7, DNA-directed RNA polymerase, subunit E'/Rpb7 (COG1095): JSW14_05190 (UCC57771.1, 201 aa)
- RPB9, DNA-directed RNA polymerase, subunit M/Transcription elongation factor TFIIS (COG1594): JSW14_02790 (UCC58844.1, 104 aa), JSW14_07755 (UCC59223.1, 114 aa)
- RPC10, DNA-directed RNA polymerase, subunit RPC12/RpoP, contains C4-type Zn-finger (COG1996): JSW14_00150 (UCC59098.1, 43 aa)
Not found in this genome: RpoD (COG0568), RpoE (COG1595), RpoE (COG3343), RpoEps (COG5503), RpoF (COG1460), RpoN (COG1508), RpoZ (COG1758), FliA (COG1191), RPB11 (COG1761)
